Pathway: Pantothenate and CoA biosynthesis - Zymobacter palmae
KEGG pathway zpl00770
Organism: Zymobacter palmae (Prokaryotes > Bacteria > other Gammaproteobacteria > Zymobacter)
Derived from the reference map by orthology, which does not show that the pathway is active here.
Class: Metabolism > Metabolism of cofactors and vitamins

Coenzyme A biosynthesis, pantothenate => CoA (module M00120, complete in this genome):
1. Pantothenate => D-4'-Phosphopantothenate. ATP + Pantothenate <=> ADP + D-4'-Phosphopantothenate (R03018, EC 2.7.1.33). Catalysed by type III pantothenate kinase: ZBT109_0288.
2. D-4'-Phosphopantothenate => (R)-4'-Phosphopantothenoyl-L-cysteine. CTP + D-4'-Phosphopantothenate + L-Cysteine <=> CMP + Diphosphate + (R)-4'-Phosphopantothenoyl-L-cysteine (R04231, EC 6.3.2.5). Catalysed by phosphopantothenoylcysteine decarboxylase / phosphopantothenate---cysteine ligase: ZBT109_0498.
3. (R)-4'-Phosphopantothenoyl-L-cysteine => Pantetheine 4'-phosphate. (R)-4'-Phosphopantothenoyl-L-cysteine <=> Pantetheine 4'-phosphate + CO2 (R03269, EC 4.1.1.36). Catalysed by phosphopantothenoylcysteine decarboxylase / phosphopantothenate---cysteine ligase: ZBT109_0498.
4. Pantetheine 4'-phosphate <=> Dephospho-CoA. ATP + Pantetheine 4'-phosphate <=> Diphosphate + Dephospho-CoA (R03035, EC 2.7.7.3). Catalysed by pantetheine-phosphate adenylyltransferase: ZBT109_2309.
5. Dephospho-CoA => CoA. ATP + Dephospho-CoA <=> ADP + CoA (R00130, EC 2.7.1.24). Catalysed by dephospho-CoA kinase: ZBT109_0917.

Pantothenate biosynthesis, valine/L-aspartate => pantothenate (module M00119, partly present):
1. L-Valine <=> 3-Methyl-2-oxobutanoic acid. L-Valine + 2-Oxoglutarate <=> 3-Methyl-2-oxobutanoic acid + L-Glutamate (R01214, EC 2.6.1.42). Catalysed by branched-chain amino acid aminotransferase: ZBT109_2415.
2. 3-Methyl-2-oxobutanoic acid => 2-Dehydropantoate. 5,10-Methylenetetrahydrofolate + 3-Methyl-2-oxobutanoic acid + H2O <=> Tetrahydrofolate + 2-Dehydropantoate (R01226, EC 2.1.2.11). Catalysed by 3-methyl-2-oxobutanoate hydroxymethyltransferase: ZBT109_0269.
3. 2-Dehydropantoate <=> (R)-Pantoate. Reaction R02472. No gene is listed for this step.
4. New starting compound: L-Aspartate => beta-Alanine. Reaction R00489. No gene is listed for this step.
5. (R)-Pantoate + beta-Alanine => Pantothenate. ATP + (R)-Pantoate + beta-Alanine <=> AMP + Diphosphate + Pantothenate (R02473, EC 6.3.2.1). Catalysed by pantoate--beta-alanine ligase: ZBT109_0268.

Further reactions:
* Pantetheine 4'-phosphate <=> Dephospho-CoA. Dephospho-CoA + H2O <=> Pantetheine 4'-phosphate + AMP (R03036, EC 3.6.1.9). Catalysed by nucleoside triphosphate diphosphatase: ZBT109_1894.
* CoA + Apo-[acyl-carrier protein] => Acyl-carrier protein + Adenosine 3',5'-bisphosphate. CoA + Apo-[acyl-carrier protein] <=> Adenosine 3',5'-bisphosphate + Acyl-carrier protein (R01625, EC 2.7.8.7). Catalysed by enterobactin synthetase component D / holo-[acyl-carrier protein] synthase: ZBT109_0863.
* Acyl-carrier protein => Pantetheine 4'-phosphate + Apo-[acyl-carrier protein]. Acyl-carrier protein + H2O <=> Pantetheine 4'-phosphate + Apo-[acyl-carrier protein] (R01623, EC 3.1.4.14). Catalysed by acyl carrier protein phosphodiesterase: ZBT109_1292.
* Pyruvate => (S)-2-Acetolactate. (S)-2-Acetolactate + CO2 <=> 2 Pyruvate (R00226, EC 2.2.1.6). Catalysed by acetolactate synthase I/II/III large subunit: ZBT109_0108, ZBT109_0420; acetolactate synthase I/III small subunit: ZBT109_0421.
* (S)-2-Acetolactate => (R)-2,3-Dihydroxy-3-methylbutanoate. (R)-2,3-Dihydroxy-3-methylbutanoate + NADP+ <=> (S)-2-Acetolactate + NADPH + H+ (R04439, EC 1.1.1.86). Catalysed by ketol-acid reductoisomerase: ZBT109_0424.
* (R)-2,3-Dihydroxy-3-methylbutanoate => 3-Methyl-2-oxobutanoic acid. (R)-2,3-Dihydroxy-3-methylbutanoate <=> 3-Methyl-2-oxobutanoic acid + H2O (R04441, EC 4.2.1.9). Catalysed by dihydroxy-acid dehydratase: ZBT109_0510.
* 5,6-Dihydrouracil => 3-Ureidopropionate. 5,6-Dihydrouracil + H2O <=> 3-Ureidopropionate (R02269, EC 3.5.2.2). Catalysed by dihydropyrimidinase: ZBT109_0102.
* 3-Ureidopropionate => beta-Alanine. 3-Ureidopropionate + H2O <=> beta-Alanine + CO2 + Ammonia (R00905, EC 3.5.1.6). Catalysed by beta-ureidopropionase / N-carbamoyl-L-amino-acid hydrolase: ZBT109_0489.
* Pantetheine => Pantetheine 4'-phosphate. ATP + Pantetheine <=> ADP + Pantetheine 4'-phosphate (R02971, EC 2.7.1.33). Catalysed by type III pantothenate kinase: ZBT109_0288.
* N-((R)-Pantothenoyl)-L-cysteine => (R)-4'-Phosphopantothenoyl-L-cysteine. ATP + N-((R)-Pantothenoyl)-L-cysteine <=> ADP + (R)-4'-Phosphopantothenoyl-L-cysteine (R04391, EC 2.7.1.33). Catalysed by type III pantothenate kinase: ZBT109_0288.

Modules complete in this genome:
* Valine/isoleucine biosynthesis, pyruvate => valine / 2-oxobutanoate => isoleucine (M00019)
* Coenzyme A biosynthesis, pantothenate => CoA (M00120)
